Mureine biosynthesis in Polymorphobacter megasporae PAMC 29362

Genome GCF_018982885.2 (Alphaproteobacteria); 11 of 11 orthologous groups present.

- MurA, UDP-N-acetylglucosamine enolpyruvyl transferase (COG0766; EC 2.5.1.7): KTC28_RS06025 (WP_216709477.1, 426 aa)
  phosphoenolpyruvate + UDP-N-acetyl-alpha-D-glucosamine = UDP-N-acetyl-3-O-(1-carboxyvinyl)-alpha-D-glucosamine + phosphate
- MurB, UDP-N-acetylmuramate dehydrogenase (COG0812; 1.3.1.98): KTC28_RS07820 (WP_216708383.1, 318 aa)
  UDP-N-acetyl-alpha-D-muramate + NADP(+) = UDP-N-acetyl-3-O-(1-carboxyvinyl)-alpha-D-glucosamine + NADPH + H(+)
- MurC, UDP-N-acetylmuramate-alanine ligase (COG0773; EC 6.3.2.8): KTC28_RS07815 (WP_216708382.1, 488 aa)
  UDP-N-acetyl-alpha-D-muramate + L-alanine + ATP = UDP-N-acetyl-alpha-D-muramoyl-L-alanine + ADP + phosphate + H(+)
- MurD, UDP-N-acetylmuramoylalanine-D-glutamate ligase (COG0771; EC 6.3.2.9): KTC28_RS07800 (WP_216708379.1, 440 aa)
  UDP-N-acetyl-alpha-D-muramoyl-L-alanine + D-glutamate + ATP = UDP-N-acetyl-alpha-D-muramoyl-L-alanyl-D-glutamate + ADP + phosphate + H(+)
- MurE, UDP-N-acetylmuramyl tripeptide synthase (COG0769; EC 6.3.2.13): KTC28_RS07785 (WP_216708376.1, 484 aa)
  UDP-N-acetyl-alpha-D-muramoyl-L-alanyl-D-glutamate + meso-2,6-diaminopimelate + ATP = UDP-N-acetyl-alpha-D-muramoyl-L-alanyl-gamma-D-glutamyl-meso-2,6-diaminopimelate + ADP + phosphate + H(+)
- MurF, UDP-N-acetylmuramyl pentapeptide synthase (COG0770; EC 6.3.2.10): KTC28_RS07790 (WP_216708377.1, 460 aa)
  UDP-N-acetyl-alpha-D-muramoyl-L-alanyl-gamma-D-glutamyl-L-lysine + D-alanyl-D-alanine + ATP = UDP-N-acetyl-alpha-D-muramoyl-L-alanyl-gamma-D-glutamyl-L-lysyl-D-alanyl-D-alanine + ADP + phosphate + H(+)
- Rfe, UDP-N-acetylmuramyl pentapeptide phosphotransferase/UDP-N-acetylglucosamine-1-phosphate transferase (COG0472; EC 2.7.8.13): KTC28_RS07795 (WP_216708378.1, 357 aa), KTC28_RS10700 (WP_216710785.1, 342 aa)
  UDP-N-acetyl-alpha-D-muramoyl-L-alanyl-gamma-D-glutamyl-L-lysyl-D-alanyl-D-alanine + di-trans,octa-cis-undecaprenyl phosphate = Mur2Ac(oyl-L-Ala-gamma-D-Glu-L-Lys-D-Ala-D-Ala)-di-trans,octa-cis-undecaprenyl diphosphate + UMP
- MurG, UDP-N-acetylglucosamine:LPS N-acetylglucosamine transferase (COG0707; EC 2.4.1.227): KTC28_RS07810 (WP_216708381.1, 363 aa)
  Mur2Ac(oyl-L-Ala-gamma-D-Glu-L-Lys-D-Ala-D-Ala)-di-trans,octa-cis-undecaprenyl diphosphate + UDP-N-acetyl-alpha-D-glucosamine = beta-D-GlcNAc-(1->4)-Mur2Ac(oyl-L-Ala-gamma-D-Glu-L-Lys-D-Ala-D-Ala)-di-trans,octa-cis-undecaprenyl diphosphate + UDP + H(+)
- MurI, Glutamate racemase (COG0796; EC 5.1.1.3): KTC28_RS13295 (WP_216707629.1, 274 aa)
  L-glutamate = D-glutamate
- DdlA, D-alanine-D-alanine ligase (COG1181; EC 6.3.2.4): KTC28_RS07825 (WP_216708384.1, 306 aa)
  2 D-alanine + ATP = D-alanyl-D-alanine + ADP + phosphate + H(+)
- Alr, Alanine racemase (COG0787; EC 5.1.1.1): KTC28_RS02825 (WP_216709634.1, 337 aa)
  L-alanine = D-alanine
